Organism: Brachypodium distachyon
Source: MapMan bin assignment (PLAZA 5.0)

Factor (1):
- LOC100844306 (nucleolar protein 6)

Factor (1):
- LOC100824086 (DNA ligase 1)

MapMan bin: Protein biosynthesis > ribosome biogenesis > small ribosomal subunit (SSU) > SSU processome > pre-40S ribosomal subunit nuclear assembly > UtpC module
Identifier: 17.1.3.2.1.4
Parent bin: Protein biosynthesis > ribosome biogenesis > small ribosomal subunit (SSU) > SSU processome > pre-40S ribosomal subunit nuclear assembly
Child terms with annotated genes: Protein biosynthesis > ribosome biogenesis > small ribosomal subunit (SSU) > SSU processome > pre-40S ribosomal subunit nuclear assembly > UtpC module > assembly factor (UTP22) (1); Protein biosynthesis > ribosome biogenesis > small ribosomal subunit (SSU) > SSU processome > pre-40S ribosomal subunit nuclear assembly > UtpC module > assembly factor (RRP7) (1)
